A KEGG organism pathway
Organism: Danio rerio (zebrafish) (Eukaryotes > Animals > Fishes > Cypriniformes)
The steps and any description are KEGG's general ones. This genome's genes are matched to them by orthology.

[Reactions]
  L-Cysteine => 3-Sulfino-L-alanine. L-Cysteine + Oxygen <=> 3-Sulfino-L-alanine (R00893, EC 1.13.11.20). Catalysed by cysteine dioxygenase: cdo1 (393714).
  L-Cysteate => Taurine. L-Cysteate <=> Taurine + CO2 (R01682, EC 4.1.1.15, 4.1.1.29). Catalysed by glutamate decarboxylase: gad3 (100038790), gad1a (100329827), gad1b (378441), gad2 (550403); sulfinoalanine decarboxylase / aspartate 1-decarboxylase: csad (492476).
  Taurine => 5-L-Glutamyl-taurine. (5-L-Glutamyl)-peptide + Taurine <=> Peptide + 5-L-Glutamyl-taurine (R01687, EC 2.3.2.2). Catalysed by gamma-glutamyltranspeptidase / glutathione hydrolase: ggt7 (101882295); gamma-glutamyltranspeptidase / glutathione hydrolase / leukotriene-C4 hydrolase: ggt5b (100333757), si:ch73-59p9.2 (101884069), ggt1a (393387), ggt1l2.2 (566746), ggt1b (569014), ggt5a (569734).
  3-Sulfino-L-alanine => Hypotaurine. 3-Sulfino-L-alanine <=> Hypotaurine + CO2 (R02466, EC 4.1.1.15, 4.1.1.29). Catalysed by glutamate decarboxylase: gad3, gad1a, gad1b, gad2; sulfinoalanine decarboxylase / aspartate 1-decarboxylase: csad.
  Hypotaurine => Taurine. Hypotaurine + NADPH + H+ + Oxygen <=> Taurine + NADP+ + H2O (R12959, EC 1.8.1.-). Catalysed by dimethylaniline monooxygenase (N-oxide forming) / hypotaurine monooxygenase: si:dkey-239i20.2 (557525), si:dkey-239i20.4 (557628), fmo5 (794311).
  Cysteamine => Hypotaurine. Cysteamine + Oxygen <=> Hypotaurine (R02467, EC 1.13.11.19). Catalysed by cysteamine dioxygenase: adob (406474), adoa (494091).

Name of this pathway: Taurine and hypotaurine metabolism - Danio rerio (zebrafish)
KEGG pathway dre00430
Class: Metabolism > Metabolism of other amino acids
